Organism: Coffea canephora
Source: MapMan bin assignment (PLAZA 5.0)

Genes assigned to this bin (1):
- Cc09_g04180

MapMan bin: Coenzyme metabolism > phylloquinone biosynthesis > 2-succinylbenzoate:CoA ligase (MenE)
Identifier: 7.14.4
Parent bin: Coenzyme metabolism > phylloquinone biosynthesis
